Regulon: FANhyb_rscf00000531.1.g00002.1 targets (part 2 of 3)
Species: Fragaria x ananassa
Database: PlantRegMap
Method: promoter scan with the factor's binding motif, no further support

Genes with the motif in their promoter, continued:
FANhyb_icon00034089_a.1.g00001.1, FANhyb_icon17409648_r.1.g00001.1, FANhyb_icon00040797_a.1.g00002.1, FANhyb_rscf00000967.1.g00003.1, FANhyb_icon00055697_a.1.g00001.1, FANhyb_rscf00000117.1.g00011.1, FANhyb_rscf00000429.1.g00013.1, FANhyb_icon00000300_a.1.g00001.1, FANhyb_icon00009307_a.1.g00001.1, FANhyb_rscf00000388.1.g00008.1, FANhyb_rscf00000186.1.g00012.1, FANhyb_rscf00000314.1.g00012.1, FANhyb_rscf00002250.1.g00001.1, FANhyb_icon00003764_a.1.g00001.1, FANhyb_icon18370561_s.1.g00001.1, FANhyb_icon15492400_s.1.g00001.1, FANhyb_icon18220211_s.1.g00001.1, FANhyb_icon18701295_o.1.g00001.1, FANhyb_rscf00003495.1.g00002.1, FANhyb_rscf00001820.1.g00001.1, FANhyb_icon18488037_s.1.g00001.1, FANhyb_rscf00000308.1.g00003.1, FANhyb_rscf00003960.1.g00001.1, FANhyb_icon00049595_a.1.g00001.1, FANhyb_icon00003735_a.1.g00001.1,
FANhyb_icon14623275_s.1.g00001.1, FANhyb_rscf00004557.1.g00001.1, FANhyb_icon00031590_a.1.g00001.1, FANhyb_rscf00005230.1.g00002.1, FANhyb_icon20598418_s.1.g00001.1, FANhyb_rscf00000563.1.g00005.1, FANhyb_icon15700684_s.1.g00001.1, FANhyb_icon20060965_s.1.g00001.1, FANhyb_icon20430553_s.1.g00001.1, FANhyb_iscf00133614_s.1.g00001.1, FANhyb_rscf00004857.1.g00001.1, FANhyb_icon00003787_a.1.g00001.1, FANhyb_rscf00001555.1.g00001.1, FANhyb_icon18550797_s.1.g00001.1, FANhyb_icon19074269_s.1.g00001.1, FANhyb_rscf00000068.1.g00018.1, FANhyb_rscf00000423.1.g00009.1, FANhyb_icon00019711_a.1.g00001.1, FANhyb_icon00013723_a.1.g00001.1, FANhyb_rscf00000971.1.g00003.1, FANhyb_rscf00002614.1.g00002.1, FANhyb_icon00019531_a.1.g00001.1, FANhyb_icon00002338_a.1.g00001.1, FANhyb_icon00012258_a.1.g00001.1, FANhyb_icon19322607_o.1.g00002.1,
FANhyb_icon18452467_s.1.g00001.1, FANhyb_rscf00005402.1.g00001.1, FANhyb_icon00004561_a.1.g00001.1, FANhyb_rscf00002144.1.g00002.1, FANhyb_rscf00000157.1.g00010.1, FANhyb_rscf00000538.1.g00002.1, FANhyb_icon20614966_s.1.g00001.1, FANhyb_icon00036752_a.1.g00001.1, FANhyb_icon00053931_a.1.g00001.1, FANhyb_icon16113583_o.1.g00001.1, FANhyb_icon00008321_a.1.g00001.1, FANhyb_rscf00000638.1.g00006.1, FANhyb_rscf00000078.1.g00018.1, FANhyb_icon16042195_o.1.g00001.1, FANhyb_icon00027982_a.1.g00001.1, FANhyb_rscf00000041.1.g00007.1, FANhyb_icon16496915_s.1.g00001.1, FANhyb_rscf00002898.1.g00001.1, FANhyb_icon19271457_o.1.g00001.1, FANhyb_rscf00000809.1.g00008.1, FANhyb_icon00000148_a.1.g00001.1, FANhyb_icon00002977_a.1.g00001.1, FANhyb_icon00037617_a.1.g00001.1, FANhyb_rscf00001050.1.g00006.1, FANhyb_icon00007960_a.1.g00001.1,
FANhyb_rscf00000533.1.g00008.1, FANhyb_icon00016461_a.1.g00001.1, FANhyb_rscf00000058.1.g00027.1, FANhyb_icon00020096_a.1.g00001.1, FANhyb_rscf00000932.1.g00003.1, FANhyb_icon20391887_s.1.g00001.1, FANhyb_rscf00002172.1.g00002.1, FANhyb_icon00002155_a.1.g00001.1, FANhyb_icon18390229_o.1.g00001.1, FANhyb_icon00014254_a.1.g00001.1, FANhyb_icon00005202_a.1.g00001.1, FANhyb_icon00006155_a.1.g00001.1, FANhyb_rscf00000095.1.g00014.1, FANhyb_rscf00003578.1.g00001.1, FANhyb_rscf00000828.1.g00002.1, FANhyb_icon00026740_a.1.g00001.1, FANhyb_icon18487097_o.1.g00001.1, FANhyb_rscf00000687.1.g00003.1, FANhyb_rscf00004185.1.g00002.1, FANhyb_rscf00004193.1.g00002.1, FANhyb_icon00014621_a.1.g00001.1, FANhyb_rscf00001418.1.g00001.1, FANhyb_icon15342179_r.1.g00001.1, FANhyb_rscf00000619.1.g00004.1, FANhyb_icon00012937_a.1.g00001.1,
FANhyb_icon00000618_a.1.g00001.1, FANhyb_icon00037712_a.1.g00001.1, FANhyb_rscf00002118.1.g00003.1, FANhyb_rscf00000070.1.g00004.1, FANhyb_rscf00000043.1.g00003.1, FANhyb_icon00017274_a.1.g00001.1, FANhyb_icon18064933_o.1.g00001.1, FANhyb_icon18137619_s.1.g00001.1, FANhyb_icon19121657_s.1.g00001.1, FANhyb_icon00003342_a.1.g00001.1, FANhyb_icon00023507_a.1.g00001.1, FANhyb_icon00015514_a.1.g00001.1, FANhyb_icon18525227_o.1.g00001.1, FANhyb_icon19224691_o.1.g00001.1, FANhyb_icon19941005_s.1.g00001.1, FANhyb_icon00063758_a.1.g00001.1, FANhyb_icon15446827_o.1.g00001.1, FANhyb_icon00008443_a.1.g00001.1, FANhyb_icon00020040_a.1.g00001.1, FANhyb_icon16490885_o.1.g00001.1, FANhyb_icon15812544_o.1.g00002.1, FANhyb_rscf00000507.1.g00008.1, FANhyb_rscf00002602.1.g00001.1, FANhyb_icon00041176_a.1.g00001.1, FANhyb_rscf00000134.1.g00004.1,
FANhyb_icon00023547_a.1.g00001.1, FANhyb_rscf00001153.1.g00004.1, FANhyb_icon18978361_s.1.g00001.1, FANhyb_rscf00006588.1.g00001.1, FANhyb_icon00052593_a.1.g00001.1, FANhyb_icon00005994_a.1.g00001.1, FANhyb_rscf00000003.1.g00027.1, FANhyb_icon00028240_a.1.g00001.1, FANhyb_rscf00003240.1.g00001.1, FANhyb_icon00021328_a.1.g00001.1, FANhyb_rscf00000230.1.g00014.1, FANhyb_rscf00000427.1.g00003.1, FANhyb_icon18359641_s.1.g00001.1, FANhyb_icon16557893_s.1.g00001.1, FANhyb_rscf00000579.1.g00006.1, FANhyb_rscf00003091.1.g00002.1, FANhyb_icon00036743_a.1.g00001.1, FANhyb_icon13515925_s.1.g00001.1, FANhyb_rscf00003165.1.g00002.1, FANhyb_rscf00000575.1.g00001.1, FANhyb_rscf00000234.1.g00012.1, FANhyb_icon18759625_o.1.g00001.1, FANhyb_rscf00000925.1.g00003.1, FANhyb_icon00026382_a.1.g00001.1, FANhyb_rscf00000355.1.g00006.1,
FANhyb_icon00050110_a.1.g00001.1, FANhyb_rscf00002010.1.g00002.1, FANhyb_rscf00000163.1.g00003.1, FANhyb_rscf00003157.1.g00002.1, FANhyb_icon19140209_s.1.g00001.1, FANhyb_icon19900065_s.1.g00001.1, FANhyb_icon00026354_a.1.g00001.1, FANhyb_icon17045610_s.1.g00001.1, FANhyb_rscf00000023.1.g00019.1, FANhyb_icon00033217_a.1.g00001.1, FANhyb_rscf00000271.1.g00006.1, FANhyb_icon00026950_a.1.g00001.1, FANhyb_rscf00000020.1.g00038.1, FANhyb_icon17607889_o.1.g00002.1, FANhyb_rscf00000255.1.g00011.1, FANhyb_icon00039720_a.1.g00001.1, FANhyb_icon00038352_a.1.g00001.1, FANhyb_icon18552131_s.1.g00001.1, FANhyb_icon15740896_o.1.g00001.1, FANhyb_icon19721363_s.1.g00001.1, FANhyb_rscf00000224.1.g00010.1, FANhyb_icon00008860_a.1.g00001.1, FANhyb_icon00036528_a.1.g00001.1, FANhyb_icon18874735_s.1.g00001.1, FANhyb_rscf00002351.1.g00001.1,
FANhyb_rscf00001344.1.g00004.1, FANhyb_rscf00000011.1.g00023.1, FANhyb_rscf00000287.1.g00009.1, FANhyb_icon00016799_a.1.g00001.1, FANhyb_icon18874395_o.1.g00001.1, FANhyb_icon19578759_s.1.g00001.1, FANhyb_icon17479798_s.1.g00001.1, FANhyb_icon00008688_a.1.g00001.1, FANhyb_rscf00000907.1.g00002.1, FANhyb_icon16382099_s.1.g00001.1, FANhyb_rscf00005755.1.g00001.1, FANhyb_icon16336285_s.1.g00001.1, FANhyb_icon00009909_a.1.g00001.1, FANhyb_icon00045666_a.1.g00001.1, FANhyb_rscf00000614.1.g00011.1, FANhyb_rscf00000044.1.g00023.1, FANhyb_icon16538339_o.1.g00001.1, FANhyb_rscf00001692.1.g00001.1, FANhyb_icon14820327_o.1.g00001.1, FANhyb_icon14050297_r.1.g00001.1, FANhyb_icon19757249_s.1.g00001.1, FANhyb_rscf00000611.1.g00008.1, FANhyb_rscf00001648.1.g00003.1, FANhyb_rscf00000310.1.g00002.1, FANhyb_rscf00000482.1.g00004.1,
FANhyb_rscf00006181.1.g00001.1, FANhyb_rscf00001106.1.g00001.1, FANhyb_icon00028083_a.1.g00001.1, FANhyb_icon00004732_a.1.g00001.1, FANhyb_icon19825719_s.1.g00001.1, FANhyb_rscf00005682.1.g00002.1, FANhyb_rscf00000987.1.g00002.1, FANhyb_icon14653255_s.1.g00001.1, FANhyb_rscf00001406.1.g00001.1, FANhyb_icon00012194_a.1.g00001.1, FANhyb_rscf00000224.1.g00012.1, FANhyb_rscf00000700.1.g00005.1, FANhyb_rscf00001028.1.g00002.1, FANhyb_icon00024078_a.1.g00001.1, FANhyb_icon19312373_o.1.g00001.1, FANhyb_icon00002671_a.1.g00001.1, FANhyb_icon00020362_a.1.g00001.1, FANhyb_rscf00000617.1.g00009.1, FANhyb_icon17333684_o.1.g00001.1, FANhyb_icon00039968_a.1.g00001.1, FANhyb_icon00032883_a.1.g00001.1, FANhyb_rscf00000144.1.g00008.1, FANhyb_rscf00001065.1.g00006.1, FANhyb_rscf00006904.1.g00001.1, FANhyb_icon16951532_s.1.g00001.1,
FANhyb_rscf00000125.1.g00008.1, FANhyb_rscf00001014.1.g00001.1, FANhyb_icon00000376_a.1.g00001.1, FANhyb_icon18558697_s.1.g00001.1, FANhyb_icon00002868_a.1.g00001.1, FANhyb_icon00054504_a.1.g00001.1, FANhyb_icon00019872_a.1.g00001.1, FANhyb_rscf00004491.1.g00001.1, FANhyb_rscf00000499.1.g00011.1, FANhyb_icon00009774_a.1.g00001.1, FANhyb_icon16558409_o.1.g00001.1, FANhyb_icon00000562_a.1.g00001.1, FANhyb_rscf00000002.1.g00012.1, FANhyb_rscf00000054.1.g00021.1, FANhyb_rscf00000782.1.g00002.1, FANhyb_icon19939231_s.1.g00001.1, FANhyb_icon00035043_a.1.g00001.1, FANhyb_icon00014305_a.1.g00001.1, FANhyb_rscf00004788.1.g00001.1, FANhyb_rscf00000481.1.g00010.1, FANhyb_icon00047970_a.1.g00001.1, FANhyb_icon00042056_a.1.g00001.1, FANhyb_rscf00000451.1.g00010.1, FANhyb_rscf00004751.1.g00001.1, FANhyb_icon00045661_a.1.g00001.1,
FANhyb_icon00042521_a.1.g00001.1, FANhyb_icon00012477_a.1.g00001.1, FANhyb_rscf00000122.1.g00010.1, FANhyb_icon00022141_a.1.g00001.1, FANhyb_icon19542759_s.1.g00001.1, FANhyb_icon00000352_a.1.g00001.1, FANhyb_icon00001366_a.1.g00001.1, FANhyb_icon00000171_a.1.g00001.1, FANhyb_rscf00007320.1.g00001.1, FANhyb_icon00057601_a.1.g00001.1, FANhyb_icon20289989_s.1.g00001.1, FANhyb_icon18131411_s.1.g00002.1, FANhyb_icon00065871_a.1.g00001.1, FANhyb_icon00043993_a.1.g00001.1, FANhyb_icon13959077_s.1.g00001.1, FANhyb_icon00019179_a.1.g00001.1, FANhyb_rscf00003134.1.g00002.1, FANhyb_rscf00000990.1.g00004.1, FANhyb_icon17910349_o.1.g00001.1, FANhyb_icon00003357_a.1.g00001.1, FANhyb_icon16951966_r.1.g00001.1, FANhyb_icon00040599_a.1.g00001.1, FANhyb_rscf00000452.1.g00008.1, FANhyb_icon00018839_a.1.g00001.1, FANhyb_icon00022095_a.1.g00001.1,
FANhyb_icon14488253_s.1.g00001.1, FANhyb_icon00029102_a.1.g00001.1, FANhyb_icon00060974_a.1.g00001.1, FANhyb_icon18834949_o.1.g00001.1, FANhyb_rscf00000173.1.g00014.1, FANhyb_rscf00007447.1.g00001.1, FANhyb_rscf00001644.1.g00002.1, FANhyb_rscf00000595.1.g00006.1, FANhyb_icon17694399_o.1.g00001.1, FANhyb_icon00004256_a.1.g00001.1, FANhyb_icon18257557_s.1.g00001.1, FANhyb_icon00025781_a.1.g00001.1, FANhyb_rscf00000764.1.g00003.1, FANhyb_rscf00001470.1.g00001.1, FANhyb_icon00041243_a.1.g00001.1, FANhyb_rscf00000256.1.g00003.1, FANhyb_icon00014887_a.1.g00001.1, FANhyb_icon18016345_s.1.g00001.1, FANhyb_icon20176549_s.1.g00001.1, FANhyb_rscf00000928.1.g00005.1, FANhyb_icon00018532_a.1.g00001.1, FANhyb_icon17503760_o.1.g00001.1, FANhyb_rscf00000620.1.g00002.1, FANhyb_icon00058285_a.1.g00001.1, FANhyb_rscf00001482.1.g00003.1,
FANhyb_icon14377323_r.1.g00001.1, FANhyb_icon00004074_a.1.g00001.1, FANhyb_icon17607889_o.1.g00001.1, FANhyb_rscf00002083.1.g00002.1, FANhyb_rscf00001679.1.g00003.1, FANhyb_icon00060714_a.1.g00001.1, FANhyb_icon14769687_s.1.g00001.1, FANhyb_icon00007204_a.1.g00002.1, FANhyb_icon19156521_o.1.g00001.1, FANhyb_icon16948152_s.1.g00001.1, FANhyb_icon19148141_s.1.g00001.1, FANhyb_rscf00000131.1.g00019.1, FANhyb_rscf00003535.1.g00001.1, FANhyb_rscf00000417.1.g00004.1, FANhyb_rscf00000171.1.g00006.1, FANhyb_icon17467678_o.1.g00001.1, FANhyb_rscf00000916.1.g00003.1, FANhyb_rscf00002079.1.g00001.1, FANhyb_icon00017260_a.1.g00001.1, FANhyb_icon19492101_s.1.g00001.1, FANhyb_rscf00000876.1.g00004.1, FANhyb_icon00050933_a.1.g00001.1, FANhyb_icon18695523_r.1.g00001.1, FANhyb_rscf00000705.1.g00004.1, FANhyb_rscf00000293.1.g00008.1,
FANhyb_rscf00000729.1.g00008.1, FANhyb_icon00010705_a.1.g00001.1, FANhyb_icon00030429_a.1.g00001.1, FANhyb_icon00009185_a.1.g00001.1, FANhyb_icon00009120_a.1.g00001.1, FANhyb_icon19532869_s.1.g00001.1, FANhyb_icon00047854_a.1.g00001.1, FANhyb_icon15896928_o.1.g00001.1, FANhyb_icon00032771_a.1.g00001.1, FANhyb_icon00039342_a.1.g00001.1, FANhyb_icon00029265_a.1.g00001.1, FANhyb_icon13509851_r.1.g00001.1, FANhyb_icon00042178_a.1.g00001.1, FANhyb_icon19992207_s.1.g00001.1, FANhyb_iscf00046799_s.1.g00001.1, FANhyb_rscf00001604.1.g00001.1, FANhyb_icon18354513_s.1.g00001.1, FANhyb_icon00031068_a.1.g00001.1, FANhyb_rscf00000110.1.g00008.1, FANhyb_rscf00000526.1.g00006.1, FANhyb_rscf00000354.1.g00011.1, FANhyb_icon19074221_r.1.g00001.1, FANhyb_rscf00001107.1.g00002.1, FANhyb_rscf00000005.1.g00004.1, FANhyb_rscf00000224.1.g00018.1,
FANhyb_rscf00000280.1.g00010.1, FANhyb_icon19272073_s.1.g00001.1, FANhyb_icon00020900_a.1.g00001.1, FANhyb_icon17729451_o.1.g00001.1, FANhyb_icon13477969_s.1.g00001.1, FANhyb_icon00029982_a.1.g00001.1, FANhyb_icon00033434_a.1.g00001.1, FANhyb_rscf00000075.1.g00017.1, FANhyb_icon00012134_a.1.g00001.1, FANhyb_icon00016618_a.1.g00001.1, FANhyb_rscf00000224.1.g00017.1, FANhyb_iscf00351249_2_s.1.g00001.1, FANhyb_icon18236073_s.1.g00001.1, FANhyb_rscf00001017.1.g00004.1, FANhyb_icon13873809_r.1.g00001.1, FANhyb_rscf00001666.1.g00002.1, FANhyb_rscf00000843.1.g00007.1, FANhyb_icon16287289_s.1.g00001.1, FANhyb_rscf00000896.1.g00002.1, FANhyb_icon00024383_a.1.g00001.1, FANhyb_rscf00000228.1.g00002.1, FANhyb_icon00013672_a.1.g00001.1, FANhyb_rscf00001214.1.g00001.1, FANhyb_rscf00004423.1.g00001.1, FANhyb_rscf00000682.1.g00005.1,
FANhyb_rscf00006015.1.g00001.1, FANhyb_icon13582513_r.1.g00001.1, FANhyb_icon18030869_r.1.g00001.1, FANhyb_icon18684913_s.1.g00001.1, FANhyb_icon15688184_o.1.g00001.1, FANhyb_iscf00328852_s.1.g00001.1, FANhyb_rscf00000192.1.g00004.1, FANhyb_icon19778603_s.1.g00001.1, FANhyb_icon00006524_a.1.g00001.1, FANhyb_icon00013514_a.1.g00001.1, FANhyb_rscf00003567.1.g00001.1, FANhyb_icon13417369_s.1.g00001.1, FANhyb_rscf00001187.1.g00006.1, FANhyb_rscf00000771.1.g00001.1, FANhyb_icon19161319_o.1.g00001.1, FANhyb_icon20016071_s.1.g00001.1, FANhyb_rscf00004944.1.g00001.1, FANhyb_rscf00006786.1.g00002.1, FANhyb_rscf00000432.1.g00010.1, FANhyb_icon13637937_r.1.g00001.1, FANhyb_icon00009589_a.1.g00001.1, FANhyb_icon20508587_s.1.g00001.1, FANhyb_icon00016408_a.1.g00001.1, FANhyb_icon00049041_a.1.g00001.1, FANhyb_icon00000480_a.1.g00001.1,
FANhyb_rscf00000382.1.g00008.1, FANhyb_icon00016516_a.1.g00001.1, FANhyb_icon00026308_a.1.g00001.1, FANhyb_icon18122129_r.1.g00001.1, FANhyb_icon00054478_a.1.g00002.1, FANhyb_icon14326081_r.1.g00001.1, FANhyb_rscf00003214.1.g00001.1, FANhyb_rscf00005213.1.g00001.1, FANhyb_rscf00007515.1.g00001.1, FANhyb_rscf00003842.1.g00001.1, FANhyb_icon00001729_a.1.g00001.1, FANhyb_icon00060200_a.1.g00002.1, FANhyb_iscf00257401_s.1.g00001.1, FANhyb_icon00041025_a.1.g00001.1, FANhyb_rscf00001353.1.g00002.1, FANhyb_rscf00000212.1.g00015.1, FANhyb_icon14889637_o.1.g00001.1, FANhyb_icon20637044_s.1.g00001.1, FANhyb_rscf00001441.1.g00001.1, FANhyb_icon00031349_a.1.g00001.1, FANhyb_iscf00099121_s.1.g00001.1, FANhyb_icon00012002_a.1.g00001.1, FANhyb_icon19017859_s.1.g00001.1, FANhyb_icon00024516_a.1.g00001.1, FANhyb_icon00004171_a.1.g00001.1,
FANhyb_icon19976873_s.1.g00001.1, FANhyb_icon17302476_s.1.g00001.1, FANhyb_rscf00000513.1.g00007.1, FANhyb_icon19394339_s.1.g00001.1, FANhyb_rscf00000128.1.g00001.1, FANhyb_icon17334684_o.1.g00001.1, FANhyb_rscf00000691.1.g00004.1, FANhyb_icon18883807_s.1.g00001.1, FANhyb_icon16994434_s.1.g00001.1, FANhyb_rscf00003671.1.g00001.1, FANhyb_rscf00000731.1.g00006.1, FANhyb_icon17045612_s.1.g00001.1, FANhyb_icon00051700_a.1.g00001.1, FANhyb_icon15621102_o.1.g00001.1, FANhyb_icon00023115_a.1.g00001.1, FANhyb_rscf00000148.1.g00001.1, FANhyb_icon00000253_a.1.g00001.1, FANhyb_icon00055479_a.1.g00001.1, FANhyb_icon16781579_s.1.g00001.1, FANhyb_rscf00002317.1.g00001.1, FANhyb_icon00010947_a.1.g00001.1, FANhyb_rscf00000013.1.g00027.1, FANhyb_icon15843860_r.1.g00001.1, FANhyb_rscf00000487.1.g00002.1, FANhyb_icon00001875_a.1.g00001.1,
FANhyb_rscf00001705.1.g00002.1, FANhyb_icon15990013_r.1.g00001.1, FANhyb_icon15291161_r.1.g00001.1, FANhyb_icon19205573_s.1.g00001.1, FANhyb_icon16379407_o.1.g00001.1, FANhyb_icon00049133_a.1.g00001.1, FANhyb_icon00024891_a.1.g00001.1, FANhyb_rscf00000358.1.g00006.1, FANhyb_rscf00005454.1.g00002.1, FANhyb_icon00027517_a.1.g00001.1, FANhyb_icon18386325_s.1.g00001.1, FANhyb_icon18148175_s.1.g00001.1, FANhyb_icon00002491_a.1.g00001.1, FANhyb_rscf00000814.1.g00006.1, FANhyb_icon17268882_s.1.g00001.1, FANhyb_icon19828183_s.1.g00001.1, FANhyb_rscf00001849.1.g00002.1, FANhyb_icon00006003_a.1.g00001.1, FANhyb_icon00042941_a.1.g00001.1, FANhyb_icon18527085_o.1.g00001.1, FANhyb_rscf00000165.1.g00010.1, FANhyb_icon00009472_a.1.g00001.1, FANhyb_icon00021801_a.1.g00001.1, FANhyb_icon00027585_a.1.g00001.1, FANhyb_icon00010391_a.1.g00001.1,
FANhyb_icon00052460_a.1.g00001.1, FANhyb_rscf00000973.1.g00005.1, FANhyb_icon19215787_s.1.g00001.1, FANhyb_rscf00000001.1.g00042.1, FANhyb_icon20018349_s.1.g00001.1, FANhyb_rscf00006814.1.g00002.1, FANhyb_icon00007313_a.1.g00001.1, FANhyb_rscf00002536.1.g00002.1, FANhyb_icon00003105_a.1.g00001.1, FANhyb_rscf00000906.1.g00003.1, FANhyb_icon00003058_a.1.g00001.1, FANhyb_icon17591909_s.1.g00001.1, FANhyb_icon00020976_a.1.g00001.1, FANhyb_rscf00002105.1.g00001.1, FANhyb_icon00004107_a.1.g00001.1, FANhyb_icon00004675_a.1.g00001.1, FANhyb_rscf00000207.1.g00009.1, FANhyb_rscf00000039.1.g00011.1, FANhyb_icon19423667_s.1.g00001.1, FANhyb_rscf00001157.1.g00004.1, FANhyb_rscf00007586.1.g00001.1, FANhyb_rscf00005286.1.g00001.1, FANhyb_rscf00000643.1.g00002.1, FANhyb_icon18268155_s.1.g00001.1, FANhyb_icon00030933_a.1.g00001.1,
FANhyb_icon00032142_a.1.g00001.1, FANhyb_icon19000855_s.1.g00001.1, FANhyb_icon00007352_a.1.g00001.1, FANhyb_rscf00000605.1.g00002.1, FANhyb_rscf00000194.1.g00008.1, FANhyb_icon19470487_s.1.g00002.1, FANhyb_icon00051206_a.1.g00001.1, FANhyb_rscf00000031.1.g00008.1, FANhyb_rscf00007107.1.g00001.1, FANhyb_icon18694845_o.1.g00001.1, FANhyb_icon15687778_o.1.g00001.1, FANhyb_rscf00001024.1.g00003.1, FANhyb_iscf00353659_s.1.g00001.1, FANhyb_rscf00000011.1.g00014.1, FANhyb_icon00029683_a.1.g00001.1, FANhyb_icon00001813_a.1.g00001.1, FANhyb_icon00016777_a.1.g00002.1, FANhyb_rscf00002395.1.g00002.1, FANhyb_icon00008464_a.1.g00001.1, FANhyb_icon19525865_s.1.g00001.1, FANhyb_icon00013480_a.1.g00001.1, FANhyb_icon00005086_a.1.g00001.1, FANhyb_rscf00005584.1.g00001.1, FANhyb_iscf00029127_s.1.g00001.1, FANhyb_icon00046239_a.1.g00001.1,
FANhyb_rscf00003529.1.g00001.1, FANhyb_rscf00003344.1.g00001.1, FANhyb_icon00000800_a.1.g00001.1, FANhyb_rscf00003355.1.g00001.1, FANhyb_icon00020287_a.1.g00001.1, FANhyb_icon15082811_o.1.g00001.1, FANhyb_icon18501863_s.1.g00002.1, FANhyb_rscf00000167.1.g00008.1, FANhyb_icon00031920_a.1.g00001.1, FANhyb_rscf00003404.1.g00001.1, FANhyb_rscf00005786.1.g00001.1, FANhyb_icon00019276_a.1.g00001.1, FANhyb_rscf00000474.1.g00008.1, FANhyb_icon00027690_a.1.g00001.1, FANhyb_icon19754489_s.1.g00001.1, FANhyb_icon00028588_a.1.g00001.1, FANhyb_icon00018294_a.1.g00002.1, FANhyb_icon00028240_a.1.g00002.1, FANhyb_icon18267765_r.1.g00001.1, FANhyb_rscf00000208.1.g00003.1, FANhyb_rscf00000918.1.g00007.1, FANhyb_rscf00000074.1.g00008.1, FANhyb_rscf00000570.1.g00003.1, FANhyb_icon00057595_a.1.g00001.1, FANhyb_rscf00000264.1.g00006.1,
FANhyb_icon15420459_o.1.g00001.1, FANhyb_rscf00006284.1.g00001.1, FANhyb_rscf00000025.1.g00023.1, FANhyb_icon19656107_s.1.g00001.1, FANhyb_icon18501955_s.1.g00001.1, FANhyb_rscf00000513.1.g00008.1, FANhyb_rscf00004909.1.g00001.1, FANhyb_icon00006763_a.1.g00001.1, FANhyb_rscf00004820.1.g00001.1, FANhyb_rscf00000092.1.g00015.1, FANhyb_rscf00004977.1.g00001.1, FANhyb_icon15163373_s.1.g00001.1, FANhyb_icon18464961_o.1.g00001.1, FANhyb_icon00010469_a.1.g00001.1, FANhyb_rscf00000267.1.g00013.1, FANhyb_icon19736823_s.1.g00001.1, FANhyb_icon00007940_a.1.g00001.1, FANhyb_icon18320607_o.1.g00001.1, FANhyb_rscf00000006.1.g00015.1, FANhyb_icon00020485_a.1.g00001.1, FANhyb_icon00013560_a.1.g00001.1, FANhyb_rscf00006934.1.g00001.1, FANhyb_icon15567706_s.1.g00001.1, FANhyb_icon00011029_a.1.g00001.1, FANhyb_rscf00001458.1.g00002.1,
FANhyb_icon00000455_a.1.g00001.1, FANhyb_icon00063254_a.1.g00001.1, FANhyb_rscf00004204.1.g00001.1, FANhyb_icon00056046_a.1.g00001.1, FANhyb_rscf00000822.1.g00002.1, FANhyb_rscf00000148.1.g00002.1, FANhyb_icon00000525_a.1.g00001.1, FANhyb_icon19687165_s.1.g00001.1, FANhyb_rscf00000593.1.g00002.1, FANhyb_icon00059556_a.1.g00001.1, FANhyb_icon00038009_a.1.g00001.1, FANhyb_icon00009014_a.1.g00001.1, FANhyb_icon00050361_a.1.g00001.1, FANhyb_icon00004619_a.1.g00001.1, FANhyb_icon00047389_a.1.g00001.1, FANhyb_icon00011691_a.1.g00001.1, FANhyb_icon17177264_r.1.g00001.1, FANhyb_icon00033630_a.1.g00001.1, FANhyb_icon16805369_s.1.g00001.1, FANhyb_rscf00000608.1.g00003.1, FANhyb_icon19486531_s.1.g00001.1, FANhyb_icon15433199_o.1.g00001.1, FANhyb_icon00024491_a.1.g00001.1, FANhyb_icon00039969_a.1.g00001.1, FANhyb_icon00048013_a.1.g00001.1,
FANhyb_rscf00000443.1.g00005.1, FANhyb_icon00002772_a.1.g00001.1, FANhyb_rscf00000622.1.g00008.1, FANhyb_rscf00000222.1.g00013.1, FANhyb_icon19587177_s.1.g00001.1, FANhyb_icon00023885_a.1.g00001.1, FANhyb_rscf00004022.1.g00002.1, FANhyb_icon00015492_a.1.g00001.1, FANhyb_rscf00000450.1.g00001.1, FANhyb_rscf00000082.1.g00008.1, FANhyb_icon13952237_o.1.g00001.1, FANhyb_icon16917274_o.1.g00001.1, FANhyb_rscf00001673.1.g00001.1, FANhyb_icon00034641_a.1.g00001.1, FANhyb_icon00055746_a.1.g00001.1, FANhyb_rscf00004499.1.g00001.1, FANhyb_icon00011742_a.1.g00001.1, FANhyb_rscf00000285.1.g00009.1, FANhyb_icon00004649_a.1.g00001.1, FANhyb_rscf00000551.1.g00006.1, FANhyb_icon17829691_s.1.g00001.1, FANhyb_rscf00000153.1.g00004.1, FANhyb_icon00032174_a.1.g00001.1, FANhyb_iscf00008301_s.1.g00001.1, FANhyb_rscf00000137.1.g00004.1,
FANhyb_icon17270870_s.1.g00002.1, FANhyb_icon00018234_a.1.g00001.1, FANhyb_icon00043649_a.1.g00001.1, FANhyb_icon00013001_a.1.g00001.1, FANhyb_icon00021470_a.1.g00001.1, FANhyb_rscf00000868.1.g00001.1, FANhyb_icon18113231_s.1.g00001.1, FANhyb_icon18771023_s.1.g00001.1, FANhyb_rscf00001120.1.g00001.1, FANhyb_rscf00000001.1.g00041.1, FANhyb_rscf00000505.1.g00003.1, FANhyb_rscf00000925.1.g00004.1, FANhyb_icon00009249_a.1.g00001.1, FANhyb_icon18338931_o.1.g00001.1, FANhyb_icon19231295_s.1.g00001.1, FANhyb_rscf00000195.1.g00004.1, FANhyb_icon00007455_a.1.g00001.1, FANhyb_icon00027876_a.1.g00001.1, FANhyb_rscf00006071.1.g00001.1, FANhyb_icon00018223_a.1.g00001.1, FANhyb_icon00026527_a.1.g00001.1, FANhyb_icon17501642_o.1.g00001.1, FANhyb_icon00006042_a.1.g00001.1, FANhyb_icon00063649_a.1.g00001.1, FANhyb_icon17979081_r.1.g00001.1,
FANhyb_icon00006307_a.1.g00001.1, FANhyb_icon00012630_a.1.g00001.1, FANhyb_icon00040114_a.1.g00001.1, FANhyb_rscf00000292.1.g00001.1, FANhyb_icon19741655_s.1.g00001.1, FANhyb_icon00024192_a.1.g00001.1, FANhyb_icon00016173_a.1.g00001.1, FANhyb_rscf00000382.1.g00004.1, FANhyb_icon00026065_a.1.g00001.1, FANhyb_icon14079695_s.1.g00001.1, FANhyb_icon00019189_a.1.g00001.1, FANhyb_rscf00003116.1.g00001.1, FANhyb_icon19827123_s.1.g00001.1, FANhyb_icon00049144_a.1.g00001.1, FANhyb_icon00012316_a.1.g00001.1, FANhyb_icon17632663_o.1.g00001.1, FANhyb_rscf00006938.1.g00002.1, FANhyb_rscf00000097.1.g00003.1, FANhyb_rscf00001724.1.g00001.1, FANhyb_icon00027520_a.1.g00001.1, FANhyb_icon20246613_s.1.g00001.1, FANhyb_rscf00000800.1.g00007.1, FANhyb_icon17974793_o.1.g00001.1, FANhyb_icon00033148_a.1.g00001.1, FANhyb_rscf00000008.1.g00051.1,
FANhyb_icon18205009_s.1.g00001.1, FANhyb_rscf00007196.1.g00001.1, FANhyb_rscf00000694.1.g00003.1, FANhyb_rscf00002575.1.g00001.1, FANhyb_icon19387825_s.1.g00001.1, FANhyb_rscf00003538.1.g00001.1, FANhyb_icon17915409_o.1.g00001.1, FANhyb_icon00015136_a.1.g00001.1, FANhyb_rscf00000336.1.g00005.1, FANhyb_icon00009313_a.1.g00001.1, FANhyb_rscf00000044.1.g00026.1, FANhyb_icon00005664_a.1.g00001.1, FANhyb_rscf00000112.1.g00015.1, FANhyb_icon17555799_o.1.g00001.1, FANhyb_icon00000712_a.1.g00001.1, FANhyb_icon00042999_a.1.g00001.1, FANhyb_icon00025919_a.1.g00001.1, FANhyb_rscf00000783.1.g00004.1, FANhyb_rscf00000064.1.g00027.1, FANhyb_icon00026334_a.1.g00001.1, FANhyb_icon18019929_s.1.g00001.1, FANhyb_icon17150505_r.1.g00001.1, FANhyb_icon19969303_s.1.g00001.1, FANhyb_icon00020114_a.1.g00001.1, FANhyb_rscf00007012.1.g00001.1,
FANhyb_rscf00000103.1.g00007.1, FANhyb_rscf00000187.1.g00015.1, FANhyb_icon00061547_a.1.g00001.1, FANhyb_icon00001160_a.1.g00001.1, FANhyb_rscf00001215.1.g00002.1, FANhyb_icon00051094_a.1.g00001.1, FANhyb_rscf00000490.1.g00007.1, FANhyb_rscf00001003.1.g00003.1, FANhyb_rscf00000770.1.g00001.1, FANhyb_rscf00001740.1.g00001.1, FANhyb_icon16427577_o.1.g00001.1, FANhyb_rscf00000004.1.g00022.1, FANhyb_icon00034386_a.1.g00001.1, FANhyb_rscf00000350.1.g00005.1, FANhyb_icon00030990_a.1.g00001.1, FANhyb_icon00044998_a.1.g00001.1, FANhyb_icon20390783_s.1.g00001.1, FANhyb_iscf00115498_s.1.g00001.1, FANhyb_rscf00000705.1.g00003.1, FANhyb_rscf00000583.1.g00003.1, FANhyb_rscf00005079.1.g00001.1, FANhyb_rscf00000104.1.g00004.1, FANhyb_icon00029167_a.1.g00001.1, FANhyb_rscf00000536.1.g00004.1, FANhyb_rscf00001592.1.g00003.1,
FANhyb_iscf00124619_s.1.g00001.1, FANhyb_icon00050107_a.1.g00001.1, FANhyb_icon00061660_a.1.g00001.1, FANhyb_icon00031915_a.1.g00001.1, FANhyb_rscf00000968.1.g00002.1, FANhyb_rscf00000675.1.g00004.1, FANhyb_icon15376073_s.1.g00002.1, FANhyb_icon15761668_s.1.g00001.1, FANhyb_icon18605129_s.1.g00001.1, FANhyb_icon00019300_a.1.g00001.1, FANhyb_icon00002842_a.1.g00001.1, FANhyb_rscf00000191.1.g00016.1, FANhyb_rscf00005480.1.g00001.1, FANhyb_icon19436929_s.1.g00001.1, FANhyb_icon19261395_o.1.g00001.1, FANhyb_rscf00003003.1.g00001.1, FANhyb_rscf00000037.1.g00011.1, FANhyb_rscf00000245.1.g00013.1, FANhyb_icon00049710_a.1.g00001.1, FANhyb_icon18506415_s.1.g00001.1, FANhyb_icon00020244_a.1.g00001.1, FANhyb_rscf00002230.1.g00001.1, FANhyb_icon00045158_a.1.g00001.1, FANhyb_icon00002049_a.1.g00002.1, FANhyb_rscf00006753.1.g00001.1,
FANhyb_icon00006573_a.1.g00001.1, FANhyb_icon00026536_a.1.g00001.1, FANhyb_icon16481071_o.1.g00001.1, FANhyb_icon20021707_s.1.g00001.1, FANhyb_icon00004433_a.1.g00001.1, FANhyb_icon00026837_a.1.g00001.1, FANhyb_icon00054963_a.1.g00001.1, FANhyb_icon18179649_s.1.g00001.1, FANhyb_icon18209677_o.1.g00001.1, FANhyb_icon16362575_o.1.g00001.1, FANhyb_icon00006898_a.1.g00001.1, FANhyb_icon00043815_a.1.g00001.1, FANhyb_icon00008826_a.1.g00001.1, FANhyb_icon00003423_a.1.g00001.1, FANhyb_icon00047529_a.1.g00001.1, FANhyb_icon16718859_o.1.g00001.1, FANhyb_icon00025182_a.1.g00001.1, FANhyb_icon00006905_a.1.g00001.1, FANhyb_rscf00000119.1.g00012.1, FANhyb_rscf00006662.1.g00002.1, FANhyb_rscf00001069.1.g00003.1, FANhyb_rscf00000413.1.g00008.1, FANhyb_rscf00000058.1.g00002.1, FANhyb_icon18919927_s.1.g00001.1, FANhyb_rscf00002001.1.g00002.1
